Urea cycle in Cercospora berteroae

Class: Nitrogen metabolism. Proteins placed by automatic annotation (unreviewed entries).

Sub-pathway: L-ornithine and urea from L-arginine
Step 1 of 1: arginase (EC 3.5.3.1). Genes: CBER1_07619 (A0A2S6C9U0)
  L-arginine + H2O = urea + L-ornithine [RHEA:20569]
